Organism: Arabidopsis thaliana

Ligands in cell-cell communication lists:
AT1G01980: listed by PlantPhoneDB; from STRING
AT1G29670: listed by PlantPhoneDB; from STRING
AT1G30710: listed by PlantPhoneDB; from STRING
AT5G44360: listed by PlantPhoneDB; from STRING
BRS1: listed by PlantPhoneDB; from STRING

Receptor: AT5G10770